Reactions with no subsystem in Aspergillus ustus (part 2 of 3)
Subsystem of Model Exported from COBRA Toolbox (Chao-NNU/Pan-genome-sacle-metabolic-model-of-Aspergillus), a genome-scale metabolic model of Aspergillus ustus. It holds 552 reactions and 66 genes.

reaction | equation | compartment | EC | gene rule | PMID
acyl-CoA:sn-glycerol-3-phosphate 1-O-acyltransferase (2.3.1.15)_1_1_0_0_0_1_1_0_0_0_1_1_0_0_0_1_1_0_0_0_1_1_0_0_0 | acyl-CoA + sn-glycerol 3-phosphate(2-) + 2 H+ => 1-acyl-sn-glycerol 3-phosphate + coenzyme A(4-) | cytosol | 2.3.1.15 | - | -
acyl-CoA:sn-glycerol-3-phosphate 2-O-acyltransferase (2.3.1.198)_0_0_0_1_1_0_0_0_1_1_0_0_0_1_1_0_0_0_1_1_0_0_0_1_1 | acyl-CoA + sn-glycerol 3-phosphate(2-) + 2 H+ => a 2-acyl-sn-glycerol 3-phosphate + coenzyme A(4-) | cytosol | 2.3.1.198 | - | -
Acyl-CoA:2-acyl-sn-glycerol-3-phosphate O-acyltransferase (2.3.1.52)_0_0_0_1_1_0_0_0_1_1_0_0_0_1_1_0_0_0_1_1_0_0_0_1_1 | a 2-acyl-sn-glycerol 3-phosphate + acyl-CoA => coenzyme A(4-) + 2 H+ + phosphatidate | cytosol | 2.3.1.52 | - | -
Phosphatidate 1 g (monounsaturated) transport | 2 H+ + phosphatidate => 0.6582 phosphatidate 1 g (monounsaturated) | cytosol | - | - | -
phosphatidylethanolamine 2-acylhydrolase (3.1.1.4) | H2O + phosphatidylethanolamine zwitterion => 1-acyl-sn-glycero-3-phosphoethanolamine + fatty acid | cytosol | 3.1.1.4 | KIA75736.1 | -
1-Acyl-sn-glycero-3-phosphoethanolamine aldehydohydrolase (3.1.1.5) | 1-acyl-sn-glycero-3-phosphoethanolamine + H2O => fatty acid + sn-glycero-3-phosphoethanolamine zwitterion | cytosol | 3.1.1.5 | KIA76022.1 | -
phosphatidylethanolamine zwitterion transport | phosphatidylethanolamine zwitterion => 0.7033 phosphatidylethanolamine 1 g (monounsaturated) | cytosol | - | - | -
(2.3.1.-) | acyl-CoA + 2-monolysocardiolipin => cardiolipin(2-) + coenzyme A(4-) | cytosol | - | - | -
(3.1.1.-) | cardiolipin(2-) + H2O + 2 H+ => fatty acid + 2-monolysocardiolipin | cytosol | - | - | -
D-Glyceraldehyde:NAD+ oxidoreductase (1.2.1.3) | D-glyceraldehyde + H2O + NAD(1-) => D-glycerate + 2 H+ + NADH(2-) | cytosol | 1.2.1.3 | KIA75878.1 | -
2.5-diamino-6-(5-phospho-D-ribitylamino)pyrimidin-4(3H)-one:NAD+ 1'-oxidoreductase (1.1.1.302) | 2,5-diamino-4-hydroxy-6-(5-phosphonatoribosylamino)pyrimidine + H+ + NADH(2-) => 2,5-diamino-6-(1-D-ribitylamino)pyrimidin-4(3H)-one 5'-phosphate(2-) + NAD(1-) | cytosol | 1.1.1.302 | - | -
(5.4.99.28) | 2,5-diamino-6-(1-D-ribitylamino)pyrimidin-4(3H)-one 5'-phosphate(2-) + H2O + H+ => 5-amino-6-(5-phosphoribitylamino)uracil(2-) + ammonium | cytosol | 5.4.99.28 | - | -
(3.1.3.-) | 5-amino-6-(5-phosphoribitylamino)uracil(2-) + H2O => 5-amino-6-(D-ribitylamino)uracil + phosphate | cytosol | 3.1.3.- | - | -
5-amino-6-(D-ribitylamino)uracil butanedionetransferase (2.5.1.78) | 5-amino-6-(D-ribitylamino)uracil + (2S)-2-hydroxy-3-oxobutyl phosphate(2-) <=> 6,7-dimethyl-8-(1-D-ribityl)lumazine(1-) + 2 H2O + H+ + phosphate | cytosol | 2.5.1.78 | - | -
6.7-Dimethyl-8-(1-D-ribityl)lumazine:6.7-dimethyl-8-(1-D-ribityl)lumazine 2.3-butanediyltransferase (2.5.1.9) | 2 6,7-dimethyl-8-(1-D-ribityl)lumazine(1-) + H+ => 5-amino-6-(D-ribitylamino)uracil + riboflavin(1-) | cytosol | 2.5.1.9 | - | -
Acetaldehyde:NAD+ oxidoreductase (1.2.1.3|1.2.1.5) | acetaldehyde + H2O + NAD(1-) => acetate + 2 H+ + NADH(2-) | cytosol | 1.2.1.3, 1.2.1.5 | KIA75791.1 | -
L-Proline:NAD+ 5-oxidoreductase (1.5.1.2) | (S)-1-pyrroline-5-carboxylate + 2 H+ + NADH(2-) => NAD(1-) + L-proline zwitterion | cytosol | 1.5.1.2 | KIA75659.1 | -
Formaldehyde:NAD+ oxidoreductase (1.2.1.46) | formaldehyde + H2O + NAD(1-) => formate + 2 H+ + NADH(2-) | cytosol | 1.2.1.46 | - | -
CTP:formate 2'-oxidoreductase (1.1.98.6) | CTP(4-) + formate + H+ => CO2 + dCTP(4-) + H2O | cytosol | 1.1.98.6 | - | -
(2.1.2.-) | ATP(4-) + formate + N(1)-(5-phospho-D-ribosyl)glycinamide(1-) => ADP(3-) + N(2)-formyl-N(1)-(5-phospho-D-ribosyl)glycinamide(2-) + H+ + phosphate | cytosol | 2.1.2.- | - | -
5'-Phosphoribosylformylglycinamide:L-glutamine amido-ligase (ADP-forming) (6.3.5.3) | ATP(4-) + N(2)-formyl-N(1)-(5-phospho-D-ribosyl)glycinamide(2-) + L-glutamine zwitterion + H2O => ADP(3-) + 2-formamido-N(1)-(5-phospho-D-ribosyl)acetamidine + L-glutamate + phosphate | cytosol | 6.3.5.3 | - | -
phosphoribosylformylglycinamidine cyclo-ligase (6.3.3.1) | ATP(4-) + 2-formamido-N(1)-(5-phospho-D-ribosyl)acetamidine => ADP(3-) + 5-amino-1-(5-phosphonato-D-ribosyl)imidazol-3-ium + 2 H+ + phosphate | cytosol | 6.3.3.1 | - | -
phosphoribosylaminoimidazole carboxylase (4.1.1.21) | 5-amino-1-(5-phosphonato-D-ribosyl)imidazol-3-ium + CO2 <=> 5-amino-1-(5-phosphonato-D-ribosyl)imidazolium-4-carboxylate(2-) + H+ | cytosol | 4.1.1.21 | - | -
1-(5-Phosphoribosyl)-5-amino-4-carboxyimidazole:L-aspartate ligase (ADP-forming) (6.3.2.6) | 5-amino-1-(5-phosphonato-D-ribosyl)imidazolium-4-carboxylate(2-) + L-aspartate + ATP(4-) => (S)-2-[5-Amino-1-(5-phospho-D-ribosyl)imidazole-4-carboxamido]succinate + ADP(3-) + 2 H+ + phosphate | cytosol | 6.3.2.6 | - | -
1-(5'-Phosphoribosyl)-5-amino-4-(N-succinocarboxamide)-imidazole AMP-lyase (4.3.2.2) | (S)-2-[5-Amino-1-(5-phospho-D-ribosyl)imidazole-4-carboxamido]succinate <=> 5-amino-1-(5-phospho-D-ribosyl)imidazole-4-carboxamide(2-) + fumarate(2-) | cytosol | 4.3.2.2 | - | -
10-Formyltetrahydrofolate:5'-phosphoribosyl-5-amino-4-imidazolecarboxamide formyltransferase (2.1.2.3) | 10-formyltetrahydrofolate(2-) + 5-amino-1-(5-phospho-D-ribosyl)imidazole-4-carboxamide(2-) <=> 5-formamido-1-(5-phospho-D-ribosyl)imidazole-4-carboxamide(2-) + (6S)-5,6,7,8-tetrahydrofolate | cytosol | 2.1.2.3 | - | -
IMP 1,2-hydrolase (decyclizing) (2.1.2.3|3.5.4.10) | 5-formamido-1-(5-phospho-D-ribosyl)imidazole-4-carboxamide(2-) <=> H2O + IMP(2-) | cytosol | 3.5.4.10 | - | -
IMP:L-aspartate ligase (GDP-forming) (6.3.4.4) | L-aspartate + GTP(4-) + IMP(2-) => N(6)-(1,2-dicarboxylatoethyl)-AMP(4-) + GDP(3-) + 2 H+ + phosphate | cytosol | 6.3.4.4 | - | -
5.10-Methylenetetrahydrofolate:glycine hydroxymethyltransferase (2.1.2.1) | L-serine zwitterion + (6S)-5,6,7,8-tetrahydrofolate <=> glycine zwitterion + H2O + (6R)-5,10-methylenetetrahydrofolate(2-) | cytosol | 2.1.2.1 | - | -
L-Methionine:glyoxylate aminotransferase (2.6.1.73) | glyoxylate + L-methionine zwitterion <=> 4-methylthio-2-oxobutanoate + glycine zwitterion | cytosol | 2.6.1.73 | - | -
glycine:tRNA(Gly) ligase (AMP-forming) (6.1.1.14) | ATP(4-) + glycine zwitterion + TRNA(Gly) => AMP(2-) + Gly-tRNA(Gly) + diphosphate(3-) | cytosol | 6.1.1.14 | - | -
5-Phospho-D-ribosylamine:glycine ligase (ADP-forming) (6.3.4.13) | ATP(4-) + glycine zwitterion + 5-phospho-beta-D-ribosylaminium(1-) => ADP(3-) + N(1)-(5-phospho-D-ribosyl)glycinamide(1-) + H+ + phosphate | cytosol | 6.3.4.13 | - | -
succinyl-CoA:glycine C-succinyltransferase (decarboxylating) (2.3.1.37) | glycine zwitterion + succinyl-CoA => 5-amino-4-oxopentanoate + CO2 + coenzyme A(4-) | cytosol | - | - | -
5-aminolevulinate hydro-lyase (adding 5-aminolevulinate and cyclizing porphobilinogen-forming) (4.2.1.24_0_0_0_1_1_0_0_0_1_1_0_0_0_1_1_0_0_0_1_1_0_0_0_1_1 | 2 5-amino-4-oxopentanoate + H+ => 2 H2O + porphobilinogen(1-) | cytosol | 4.2.1.24 | - | -
porphobilinogen:(4-[2-carboxyethyl]-3-[carboxymethyl]pyrrol-2-yl)methyltransferase (hydrolysing) (2.5.1.61)_0_0_0_1_1_0_0_0_1_1_0_0_0_1_1_0_0_0_1_1_0_0_0_1_1 | H2O + 4 porphobilinogen(1-) => hydroxymethylbilane + 4 ammonium | cytosol | 2.5.1.61 | - | -
Hydroxymethylbilane hydro-lyase(cyclizing) (4.2.1.75)_0_0_0_1_1_0_0_0_1_1_0_0_0_1_1_0_0_0_1_1_0_0_0_1_1 | hydroxymethylbilane => H2O + uroporphyrinogen III(8-) | cytosol | 4.2.1.75 | - | -
Uroporphyrinogen-III carboxy-lyase (4.1.1.37)_0_0_0_1_1_0_0_0_1_1_0_0_0_1_1_0_0_0_1_1_0_0_0_1_1 | 4 H+ + uroporphyrinogen III(8-) => 4 CO2 + coproporphyrinogen III(4-) | cytosol | 4.1.1.37 | - | -
Coproporphyrinogen:oxygen oxidoreductase(decarboxylating) (1.3.3.3)_0_0_0_1_1_0_0_0_1_1_0_0_0_1_1_0_0_0_1_1_0_0_0_1_1 | coproporphyrinogen III(4-) + 2 H+ + dioxygen => 2 CO2 + 2 H2O + protoporphyrinogen(2-) | cytosol | 1.3.3.3 | - | -
protoporphyrinogen-IX:oxygen oxidoreductase (1.3.3.4) | 3 dioxygen + protoporphyrinogen(2-) => 3 hydrogen peroxide + protoporphyrin(2-) | cytosol | - | - | -
protoheme ferro-lyase (protoporphyrin-forming) (4.99.1.1) | iron(2+) + protoporphyrin(2-) => 2 H+ + ferroheme b | cytosol | - | - | -
Cytochrome c apocytochrome-c-lyase (4.4.1.17) | ferroheme b <=> ferrocytochrome c | cytosol | - | - | -
spontaneous | H2O + (6R)-5,10-methylenetetrahydrofolate(2-) => formaldehyde + (6S)-5,6,7,8-tetrahydrofolate | cytosol | - | - | -
5.10-Methylenetetrahydrofolate:3-methyl-2-oxobutanoate hydroxymethyltransferase (2.1.2.11) | 3-methyl-2-oxobutanoate + H2O + (6R)-5,10-methylenetetrahydrofolate(2-) => 2-dehydropantoate + (6S)-5,6,7,8-tetrahydrofolate | cytosol | - | - | -
(R)-Pantoate:NADP+ 2-oxidoreductase (1.1.1.169) | 2-dehydropantoate + H+ + NADPH(4-) => NADP(3-) + (R)-pantoate | cytosol | 1.1.1.169 | KIA75400.1 | -
(R)-Pantoate:beta-alanine ligase (AMP-forming) (6.3.2.1)_0_0_0_0_0_0_0_0_0_0_0_0_0_0_0_1_1_1_1_1_0_0_0_0_0 | beta-alanine zwitterion + ATP(4-) + (R)-pantoate => AMP(2-) + H+ + (R)-pantothenate + diphosphate(3-) | cytosol | 6.3.2.1 | - | -
5-methyltetrahydrofolate:NADP+ oxidoreductase (1.5.1.20)_0_0_0_0_0_0_0_0_0_0_0_0_0_0_0_1_1_1_1_1_0_0_0_0_0 | H+ + (6R)-5,10-methylenetetrahydrofolate(2-) + NADPH(4-) => 5-methyltetrahydrofolate(2-) + NADP(3-) | cytosol | 1.5.1.20 | - | -
5-amino-1-(5-phospho-D-ribosyl)imidazole formate-lyase (decarboxylating, 4-amino-2-methyl-5-phosphomethylpyrimidine-forming) (4.1.99.17)_0_0_0_0_0_0_0_0_0_0_0_0_0_0_0_0_0_0_0_0 | 5-amino-1-(5-phosphonato-D-ribosyl)imidazol-3-ium + S-adenosyl-L-methionine zwitterion => 4-amino-2-methyl-5-phosphonatooxymethylpyrimidine(2-) + carbon monoxide + 5'-deoxyadenosine + formate + L-methionine zwitterion | cytosol | 4.1.99.17 | - | -
ATP:4-amino-2-methyl-5-phosphomethylpyrimidine phosphotransferase (2.7.4.7) | 4-amino-2-methyl-5-phosphonatooxymethylpyrimidine(2-) + ATP(4-) => 4-amino-2-methyl-5-diphosphonatooxymethylpyrimidine(3-) + ADP(3-) | cytosol | 2.7.4.7 | - | -
Carbon-monoxide:oxygen oxidoreductase (1.2.2.4)_0_0_0_0_0_0_0_0_0_0_0_0_0_0_0_0_0_0_0_0 | carbon monoxide + H2O + dioxygen => CO2 + hydrogen peroxide | cytosol | 1.2.2.4 | - | -
purine-nucleoside phosphorylase (2.4.2.1) | ATP(4-) + 5'-deoxyadenosine + H2O + H+ => adenine + ADP(3-) + D-5-deoxyribose 1-phosphate | cytosol | 2.4.2.1 | - | -
NoEC | D-5-deoxyribose 1-phosphate <=> D-5-deoxyribulose 1-phosphate | cytosol | - | - | -
NoEC | D-5-deoxyribulose 1-phosphate <=> acetaldehyde + glycerone phosphate + 2 H+ | cytosol | - | - | -
D-glyceraldehyde-3-phosphate aldose-ketose-isomerase (5.3.1.1) | glycerone phosphate <=> D-glyceraldehyde 3-phosphate(2-) | cytosol | 5.3.1.1 | - | -
sedoheptulose-7-phosphate:D-glyceraldehyde-3-phosphate glycolaldehyde transferase (2.2.1.1) | aldehydo-D-ribose 5-phosphate(2-) + D-xylulose 5-phosphate <=> D-glyceraldehyde 3-phosphate(2-) + sedoheptulose 7-phosphate(2-) | cytosol | 2.2.1.1 | - | -
D-Fructose 6-phosphate:D-glyceraldehyde-3-phosphate glycolaldehyde transferase (2.2.1.1) | D-erythrose 4-phosphate(2-) + D-xylulose 5-phosphate <=> beta-D-fructofuranose 6-phosphate(2-) + D-glyceraldehyde 3-phosphate(2-) | cytosol | 2.2.1.1 | - | -
sedoheptulose-7-phosphate:D-glyceraldehyde-3-phosphate glyceronetransferase (2.2.1.2) | D-glyceraldehyde 3-phosphate(2-) + sedoheptulose 7-phosphate(2-) <=> D-erythrose 4-phosphate(2-) + beta-D-fructofuranose 6-phosphate(2-) | cytosol | 2.2.1.2 | - | -
Phosphoenolpyruvate:D-erythrose-4-phosphate C-(1-carboxyvinyl)transferase (phosphate hydrolysing. 2-carboxy-2-oxoethyl-forming) (2.5.1.54) | D-erythrose 4-phosphate(2-) + H2O + phosphonatoenolpyruvate => 2-dehydro-3-deoxy-D-arabino-heptonate 7-phosphate + phosphate | cytosol | 2.5.1.54 | KIA75462.1 | -
2-Dehydro-3-deoxy-D-arabino-heptonate 7-phosphate phosphate-lyase (cyclyzing) (4.2.3.4) | 2-dehydro-3-deoxy-D-arabino-heptonate 7-phosphate => 3-dehydroquinate + phosphate | cytosol | 4.2.3.4 | - | -
3-Dehydroquinate hydro-lyase (4.2.1.10) | 3-dehydroquinate => 3-dehydroshikimate + H2O | cytosol | 4.2.1.10 | - | -
3-dehydroshikimate hydro-lyase (4.2.1.118)_1_1_1_1_1_1_1_1_1_1_0_0_0_0_0_0_0_0_0_0_0_0_0_0_0 | 3-dehydroshikimate => 3,4-dihydroxybenzoate + H2O | cytosol | 4.2.1.118 | - | -
L-glutamine:D-fructose-6-phosphate isomerase (deaminating) (2.6.1.16) | beta-D-fructofuranose 6-phosphate(2-) + L-glutamine zwitterion => alpha-D-glucosamine 6-phosphate + L-glutamate | cytosol | 2.6.1.16 | - | -
5-Amino-2-oxopentanoate:2-oxoglutarate aminotransferase (2.6.1.9) | L-glutamate + 3-(imidazol-4-yl)-2-oxopropyl phosphate(2-) => 2-oxoglutarate + L-histidinol phosphate(1-) | cytosol | 2.6.1.9 | - | -
L-methionine:2-oxo-acid aminotransferase | 2-oxoglutarate + L-methionine zwitterion => 4-methylthio-2-oxobutanoate + L-glutamate | cytosol | 2.6.1.5, 2.6.1.57 | KIA75383.1 | -
D-ribulose 5-phosphate.D-glyceraldehyde 3-phosphate pyridoxal 5'-phosphate-lyase (4.3.3.6)_1_1_1_1_1_1_1_1_1_1_1_1_1_1_1_1_1_1_1_1_0_0_0_0_0 | D-glyceraldehyde 3-phosphate(2-) + L-glutamine zwitterion + aldehydo-D-ribose 5-phosphate(2-) <=> L-glutamate + 3 H2O + H+ + phosphate + pyridoxal 5'-phosphate(2-) | cytosol | 4.3.3.6 | - | -
L-glutamate:tRNA(Glu) ligase (AMP-forming) (6.1.1.17|6.1.1.24) | ATP(4-) + L-glutamate + tRNA(Glu) => AMP(2-) + Glu-tRNA(Glu) + diphosphate(3-) | cytosol | 6.1.1.17, 6.1.1.24 | - | -
L-Glutamate:ammonia ligase (ADP-forming) (6.3.1.2) | ATP(4-) + L-glutamate + ammonium => ADP(3-) + L-glutamine zwitterion + H+ + phosphate | cytosol | 6.3.1.2 | KIA75534.1 | -
(2.4.2.-|4.1.3.-) | L-glutamine zwitterion + 5-[(5-phospho-1-deoxy-D-ribulos-1-ylimino)methylamino]-1-(5-phospho-beta-D-ribosyl)imidazole-4-carboxamide(4-) => 5-amino-1-(5-phospho-D-ribosyl)imidazole-4-carboxamide(2-) + D-erythro-1-(imidazol-4-yl)glycerol 3-phosphate(2-) + L-glutamate + H+ | cytosol | 2.4.2.-, 4.1.3.- | - | -
D-erythro-1-(Imidazol-4-yl)glycerol 3-phosphate hydro-lyase (4.2.1.19) | D-erythro-1-(imidazol-4-yl)glycerol 3-phosphate(2-) => H2O + 3-(imidazol-4-yl)-2-oxopropyl phosphate(2-) | cytosol | 4.2.1.19 | - | -
L-Valine:2-oxoglutarate aminotransferase (2.6.1.6|2.6.1.42)_1_1_1_1_1_1_1_1_1_1_1_1_1_1_1_0_0_0_0_0_0_0_0_0_0 | 3-methyl-2-oxobutanoate + L-glutamate => 2-oxoglutarate + L-valine zwitterion | cytosol | - | - | -
L-Leucine:2-oxoglutarate aminotransferase (2.6.1.6|2.6.1.42|2.6.1.67)_1_1_1_1_1_1_1_1_1_1_0_0_0_0_0_0_0_0_0_0_0_0_0_0_0 | 4-methyl-2-oxopentanoate + L-glutamate <=> 2-oxoglutarate + L-leucine zwitterion | cytosol | - | - | -
xanthine.2-oxoglutarate:oxygen oxidoreductase (1.14.11.48) | 2-oxoglutarate + dioxygen + 9H-xanthine => CO2 + 2 H+ + succinate(2-) + Urate C5H4N4O3 | cytosol | 1.14.11.48 | KIA75398.1 | -
L-Leucine:tRNA(Leu) ligase (AMP-forming) (6.1.1.4) | ATP(4-) + L-leucine zwitterion + TRNA(Leu) => AMP(2-) + Leu-tRNA(Leu) + diphosphate(3-) | cytosol | 6.1.1.4 | - | -
L-Valine:tRNAVal ligase (AMP-forming) (6.1.1.9) | ATP(4-) + TRNA(Val) + L-valine zwitterion => AMP(2-) + diphosphate(3-) + Val-tRNA(Val) | cytosol | 6.1.1.9 | - | -
5-phosphoribosylamine:diphosphate phospho-D-ribosyltransferase (glutamate-amidating) (2.4.2.14) | L-glutamine zwitterion + H2O + 5-O-phosphonato-alpha-D-ribofuranosyl diphosphate(5-) => L-glutamate + diphosphate(3-) + 5-phospho-beta-D-ribosylaminium(1-) | cytosol | 2.4.2.14 | - | -
L-Glutamine:tRNA(Gln) ligase (AMP-forming) (6.1.1.18) | ATP(4-) + L-glutamine zwitterion + TRNA(Gln) => AMP(2-) + Gln-tRNA(Gln) + diphosphate(3-) | cytosol | 6.1.1.18 | - | -
UTP:L-glutamine amido-ligase (ADP-forming) (6.3.4.2) | ATP(4-) + L-glutamine zwitterion + H2O + UTP(4-) => ADP(3-) + CTP(4-) + L-glutamate + 2 H+ + phosphate | cytosol | 6.3.4.2 | - | -
artificial | 0.716 ATP(4-) + 0.697 CTP(4-) + 0.718 GTP(4-) + H2O + 3.064 H+ + 0.934 UTP(4-) => 3.064 diphosphate(3-) + RNA 1 g | cytosol | - | - | -
2'-Deoxyuridine 5'-triphosphate:oxydized-thioredoxin 2'-oxidoreductase (1.17.4.2) | CTP(4-) + reduced thioredoxin => dCTP(4-) + H2O + oxidized thioredoxin | cytosol | 1.17.4.2 | - | -
CTP:choline-phosphate cytidylyltransferase (2.7.7.15)_0_0_0_1_1_0_0_0_1_1_0_0_0_1_1_0_0_0_1_1_0_0_0_1_1 | choline phosphate(1-) + CTP(4-) + H+ => CDP-choline(1-) + diphosphate(3-) | cytosol | 2.7.7.15 | - | -
L-aspartate:L-glutamine amido-ligase (AMP-forming) (6.3.5.4) | L-aspartate + ATP(4-) + L-glutamine zwitterion + H2O => AMP(2-) + L-asparagine zwitterion + L-glutamate + H+ + diphosphate(3-) | cytosol | 6.3.5.4 | - | -
L-Asparagine:tRNA(Asn) ligase (AMP-forming) (6.1.1.22) | L-asparagine zwitterion + ATP(4-) + TRNA(Asn) => AMP(2-) + Asn-tRNA(Asn) + diphosphate(3-) | cytosol | 6.1.1.22 | - | -
HCO3-:L-glutamine amido-ligase (ADP-forming. carbamate-phosphorylating) (6.3.5.5) | 2 ATP(4-) + L-glutamine zwitterion + H2O + hydrogencarbonate => 2 ADP(3-) + carbamoyl phosphate(2-) + L-glutamate + 2 H+ + phosphate | cytosol | 6.3.5.5 | - | -
carbamoyl-phosphate:L-aspartate carbamoyltransferase (2.1.3.2) | L-aspartate + carbamoyl phosphate(2-) => N-carbamoyl-L-aspartate(2-) + H+ + phosphate | cytosol | 2.1.3.2 | - | -
(S)-dihydroorotate amidohydrolase (3.5.2.3) | N-carbamoyl-L-aspartate(2-) + H+ <=> (S)-dihydroorotate + H2O | cytosol | 3.5.2.3 | - | -
Carbamoyl-phosphate:L-ornithine carbamoyltransferase (2.1.3.3) | carbamoyl phosphate(2-) + L-ornithinium(1+) => L-citrulline zwitterion + H+ + phosphate | cytosol | 2.1.3.3 | - | -
L-Citrulline:L-aspartate ligase (AMP-forming) (6.3.4.5) | L-aspartate + ATP(4-) + L-citrulline zwitterion => AMP(2-) + (N(omega)-L-arginino)succinate(1-) + H+ + diphosphate(3-) | cytosol | 6.3.4.5 | - | -
incomplete 1 1 1 1 1 1 1 1 1 1 1 1 1 1 1 1 1 1 1 1 0 0 0 0 0 | L-histidine zwitterion + pyridoxal 5'-phosphate(2-) => 4-amino-2-methyl-5-phosphonatooxymethylpyrimidine(2-) | cytosol | - | - | -
L-histidinol-phosphate phosphohydrolase (3.1.3.15) | H2O + L-histidinol phosphate(1-) => L-histidinol(1+) + phosphate | cytosol | 3.1.3.15 | - | -
Fructose-6-phosphate aldolase (4.1.2.13) | beta-D-fructofuranose 6-phosphate(2-) <=> dihydroxyacetone + D-glyceraldehyde 3-phosphate(2-) | cytosol | 4.1.2.- | - | -
ATP:glycerone phosphotransferase (2.7.1.29) | ATP(4-) + dihydroxyacetone => ADP(3-) + glycerone phosphate + H+ | cytosol | 2.7.1.29 | - | -
glyceraldehyde 3-phosphate phosphatase (3.1.3.-) | D-glyceraldehyde 3-phosphate(2-) + H2O => D-glyceraldehyde + phosphate | cytosol | 3.1.3.- | - | -
glycerol:NADP+ oxidoreductase (1.1.1.2|1.1.1.21|1.1.1.72|1.1.1.372) | D-glyceraldehyde + H+ + NADPH(4-) => glycerol + NADP(3-) | cytosol | 1.1.1.2, 1.1.1.21, 1.1.1.72, 1.1.1.372 | KIA75927.1 or KIA75472.1 | -
Galactosylglycerol galactohydrolase (3.2.1.22) | D-galactopyranose + glycerol <=> 3-beta-D-galactosyl-sn-glycerol + H2O | cytosol | 3.2.1.22 | KIA75524.1 | -
D-mannose-6-phosphate aldose-ketose-isomerase (5.3.1.8) | beta-D-fructofuranose 6-phosphate(2-) <=> alpha-D-mannose 6-phosphate(2-) | cytosol | 5.3.1.8 | - | -
D-mannose 6-phosphate 1.6-phosphomutase (5.4.2.8) | alpha-D-mannose 6-phosphate(2-) <=> alpha-D-mannose 1-phosphate(2-) | cytosol | 5.4.2.8 | - | -
D-Glucose 6-phosphate ketol-isomerase (5.3.1.9) | alpha-D-glucose 6-phosphate(2-) <=> beta-D-fructofuranose 6-phosphate(2-) | cytosol | 5.3.1.9 | - | -
ATP:L-methionine S-adenosyltransferase (2.5.1.6) | ATP(4-) + H2O + L-methionine zwitterion => S-adenosyl-L-methionine zwitterion + phosphate + diphosphate(3-) | cytosol | 2.5.1.6 | - | -
malonyl-[acyl-carrier protein] O-methyltransferase (2.1.1.197) | S-adenosyl-L-methionine zwitterion + malonyl-[acp] => S-adenosyl-L-homocysteine zwitterion + malonate-methylester-[acp] | cytosol | 2.1.1.197 | - | -
ethanolamine N-methyltransferase (2.1.1.-) | S-adenosyl-L-methionine zwitterion + N-methylethanolamine <=> S-adenosyl-L-homocysteine zwitterion + N,N-dimethylethanolamine + 2 H+ | cytosol | 2.1.1.- | - | -
beta-ketoacyl-[acyl-carrier-protein] synthase I (2.3.1.41) | malonyl-[acp] + malonate-methylester-[acp] => 3-ketoglutarate-methylester-[acp] + holo-[acp] | cytosol | 2.3.1.41, 2.3.1.85, 2.3.1.86, 2.3.1.179, 2.3.1.- | KIA75623.1 | -
3-hydroxyglutaryl-[acp]-methyl-ester:NADP+ oxidoreductase (1.1.1.100) | 3-ketoglutarate-methylester-[acp] + H+ + NADPH(4-) => 3-hydroxyglutarate-methylester-[acp] + NADP(3-) | cytosol | 1.1.1.100 | KIA75344.1 | -
3-hydroxyacyl-[acyl-carrier-protein] dehydratase (4.2.1.59) | 3-hydroxyglutarate-methylester-[acp] => (2E)-glutarate-methylester-[acp] + H2O | cytosol | 2.3.1.86, 4.2.1.59 | KIA75623.1 | -
acyl-[acyl-carrier protein]:NADP+ oxidoreductase (1.3.1.10) | (2E)-glutarate-methylester-[acp] + H+ + NADPH(4-) => glutarate-methylester-[acp] + NADP(3-) | cytosol | 1.3.1.10 | - | -
beta-ketoacyl-[acyl-carrier-protein] synthase I (2.3.1.41) | glutarate-methylester-[acp] + malonyl-[acp] => 3-ketopimelate-methylester-[acp] + holo-[acp] + CO2 | cytosol | 2.3.1.41, 2.3.1.85, 2.3.1.86, 2.3.1.179, 2.3.1.- | KIA75623.1 | -
3-hydroxypimeloyl-[acp]-methyl-ester:NADP+ oxidoreductase (1.1.1.100) | 3-ketopimelate-methylester-[acp] + H+ + NADPH(4-) => 3-hydroxypimelate-methylester-[acp] + NADP(3-) | cytosol | 1.1.1.100 | KIA75344.1 | -
3-hydroxyacyl-[acyl-carrier-protein] dehydratase (4.2.1.59) | 3-hydroxypimelate-methylester-[acp] => (2E)-pimelate-methylester-[acp] + H2O | cytosol | 2.3.1.86, 4.2.1.59 | KIA75623.1 | -
acyl-[acyl-carrier protein]:NADP+ oxidoreductase (1.3.1.10) | (2E)-pimelate-methylester-[acp] + H+ + NADPH(4-) => NADP(3-) + pimelate-methylester-[acp] | cytosol | 1.3.1.10 | - | -
pimeloyl-[acyl-carrier protein] methyl ester hydrolase (3.1.1.85) | H2O + pimelate-methylester-[acp] => methanol + pimeloyl-[acp] | cytosol | 3.1.1.85 | - | -
methanol:hydrogen-peroxide oxidoreductase (1.11.1.6|1.11.1.7|1.11.1.21) | hydrogen peroxide + methanol => formaldehyde + 2 H2O | cytosol | 1.11.1.6, 1.11.1.7, 1.11.1.21 | KIA75657.1 | -
[acyl-carrier-protein] hydrolase (3.1.2.14|3.1.2.21) | H2O + pimeloyl-[acp] => holo-[acp] + H+ + pimelate(2-) | cytosol | 3.1.2.14, 3.1.2.21 | - | -
S-Adenosyl-L-methionine:zymosterol C-methyltransferase (2.1.1.41) | S-adenosyl-L-methionine zwitterion + zymosterol => S-adenosyl-L-homocysteine zwitterion + fecosterol + 2 H+ | cytosol | 2.1.1.41 | - | -
L-methionine:2-oxo-acid aminotransferase (2.6.1.88) | 2-oxoadipate(2-) + L-methionine zwitterion => 4-methylthio-2-oxobutanoate + L-2-aminoadipate(1-) | cytosol | 2.6.1.88 | KIA75734.1 | -
(S)-2-amino-6-oxohexanoate:NADP+ oxidoreductase (ATP-forming) (1.2.1.95) | L-2-aminoadipate(1-) + ATP(4-) + H+ + NADPH(4-) => L-2-aminoadipate 6-semialdehyde + AMP(2-) + NADP(3-) + diphosphate(3-) | cytosol | 1.2.1.95 | - | -
L-methionine:2-oxo-acid aminotransferase (2.6.1.88) | 3-(4-hydroxyphenyl)pyruvate + L-methionine zwitterion => 4-methylthio-2-oxobutanoate + L-tyrosine zwitterion | cytosol | 2.6.1.88 | KIA75734.1 | -
L-Tyrosine:tRNA(Tyr) ligase (AMP-forming) (6.1.1.1) | ATP(4-) + TRNA(Tyr) + L-tyrosine zwitterion => AMP(2-) + diphosphate(3-) + Tyr-tRNA(Tyr) | cytosol | 6.1.1.1 | - | -
L-Methionine:tRNAMet ligase (AMP-forming) (6.1.1.10) | ATP(4-) + L-methionine zwitterion + TRNA(Met) => AMP(2-) + Met-tRNA(Met) + diphosphate(3-) | cytosol | 6.1.1.10 | - | -
NADH:ferricytochrome-b5 oxidoreductase (1.6.2.2) | 2 ferricytochrome b5 + NADH(2-) <=> 2 ferrocytochrome b5 + H+ + NAD(1-) | cytosol | 1.6.2.2 | - | -
acyl-CoA desaturase (1.14.19.1) | 2 ferrocytochrome b5 + 2 H+ + dioxygen + palmitoyl-CoA(4-) => (9Z)-palmitoleoyl-CoA + 2 ferricytochrome b5 + 2 H2O | cytosol | 1.14.19.1 | - | -
acyl-CoA desaturase (1.14.19.1) | 2 ferrocytochrome b5 + 2 H+ + dioxygen + stearoyl-CoA(4-) => (9Z)-oleoyl-CoA + 2 ferricytochrome b5 + 2 H2O | cytosol | 1.14.19.1 | - | -
episterol,ferrocytochrome b5:oxygen oxidoreductase 5,6-dehydrogenating (1.14.19.20) | 9xi-episterol + 2 ferrocytochrome b5 + 2 H+ + dioxygen => 5,7,24(28)-ergostatrienol + 2 ferricytochrome b5 + 2 H2O | cytosol | 1.14.19.20 | - | -
hydroxymethylfurfural reductase (1.1.1.-) | 2,5-furandimethanol + NAD(1-) <=> H+ + 5-hydroxymethylfurfural + NADH(2-) | cytosol | 1.1.1.- | - | -
(R)-Lactate:NAD+ oxidoreductase (1.1.1.28) | H+ + NADH(2-) + pyruvate => (R)-lactate + NAD(1-) | cytosol | - | KIA76011.1 | -
1-Octanol:NAD+ oxidoreductase (1.1.1.1|1.1.1.73) | H+ + NADH(2-) + octanal <=> NAD(1-) + octan-1-ol | cytosol | 1.1.1.1, 1.1.1.73 | KIA75476.1 | -
(R.R)-Butane-2.3-diol:NAD+ oxidoreductase (1.1.1.4) | (R)-acetoin + H+ + NADH(2-) <=> (R,R)-butane-2,3-diol + NAD(1-) | cytosol | 1.1.1.4 | KIA75531.1 | -
(R,R)-Butane-2,3-diol:NAD+ oxidoreductase | meso-butane-2,3-diol + NAD(1-) <=> (R)-acetoin + H+ + NADH(2-) | cytosol | 1.1.1.4 | KIA75531.1 | -
alcohol dehydrogenase (1.1.1.1) | 3-methylthiopropanal + H+ + NADH(2-) => methionol + NAD(1-) | cytosol | 1.1.1.1 | KIA75476.1 | -
Indole-3-acetaldehyde:NAD+ oxidoreductase (1.2.1.3) | H2O + indol-3-ylacetaldehyde + NAD(1-) => 2 H+ + indole-3-acetate + NADH(2-) | cytosol | 1.2.1.3 | KIA75878.1 | -
salicylate.NADH:oxygen oxidoreductase (1-hydroxylating. decarboxylating) (1.14.13.1) | 2 H+ + NADH(2-) + dioxygen + salicylate => Catechol + CO2 + H2O + NAD(1-) | cytosol | 1.14.13.1 | KIA75720.1 or KIA75888.1 or KIA75955.1 | -
4-Aminobutyraldehyde:NAD+ oxidoreductase(1.2.1.3|1.2.1.19|1.2.1.-) | 4-ammoniobutanal + H2O + NAD(1-) => 4-aminobutanoate + 3 H+ + NADH(2-) | cytosol | - | KIA75878.1 | -
(1.2.1.-) 0 0 1 0 0 0 0 1 0 0 0 0 1 0 0 0 0 1 0 0 0 0 1 0 0 | veratric acid + H+ + NADH(2-) => veratraldehyde + H2O + NAD(1-) | cytosol | 1.2.1.- | - | -
alcohol dehydrogenase (1.1.1.-)_0_0_1_0_0_0_0_1_0_0_0_0_1_0_0_0_0_1_0_0_0_0_1_0_0 | veratraldehyde + H+ + NADPH(4-) => veratryl alcohol + NADP(3-) | cytosol | 1.1.1.- | - | -
furfuryl alcohol dehydrogenase (1.1.1.-)_0_0_1_0_1_0_0_1_0_1_0_0_1_0_1_0_0_1_0_1_0_0_1_0_1 | furfural + H+ + NADH(2-) => furfuryl alcohol + NAD(1-) | cytosol | 1.1.1.- | - | -
toluene. ferredoxin:oxygen oxidoreductase (methyl-hydroxylating) (1.14.13.-|1.14.15.26)_0_0_0_1_1_0_0_0_1_1_0_0_0_1_1_0_0_0_1_1_0_0_0_1_1 | H+ + NADH(2-) + dioxygen + toluene => benzyl alcohol + H2O + NAD(1-) | cytosol | 1.14.13.-, 1.14.15.26 | - | -
pyruvate carboxy-lyase (acetaldehyde-forming) (4.1.1.1)_1_1_1_1_1_1_1_1_1_1_0_0_0_0_0_0_0_0_0_0_0_0_0_0_0 | H+ + pyruvate => acetaldehyde + CO2 | cytosol | 4.1.1.1 | - | -
2-dehydro-3-deoxy-D-pentonate glycolaldehyde-lyase (pyruvate-forming) (4.1.2.28) | 2-dehydro-3-deoxy-D-xylonate <=> glycolaldehyde + H+ + pyruvate | cytosol | 4.1.2.28 | - | -
hydroxypyruvate decarboxylase (4.1.1.40) | H+ + 3-hydroxypyruvate => CO2 + glycolaldehyde | cytosol | 4.1.1.40 | - | -
L-Cysteine:tRNA(Cys) ligase (AMP-forming) (6.1.1.16) | ATP(4-) + L-cysteine zwitterion + TRNA(Cys) => AMP(2-) + Cys-tRNA(Cys) + diphosphate(3-) | cytosol | 6.1.1.16 | - | -
ATP:(R)-mevalonate 5-phosphotransferase (2.7.1.36) | ATP(4-) + (R)-mevalonate => (R)-5-phosphonatomevalonate(3-) + ADP(3-) + H+ | cytosol | 2.7.1.36 | - | -
ATP:(R)-5-phosphomevalonate phosphotransferase (2.7.4.2) | (R)-5-phosphonatomevalonate(3-) + ATP(4-) => (R)-5-diphosphonatomevalonate(4-) + ADP(3-) | cytosol | 2.7.4.2 | - | -
ATP:(R)-5-diphosphomevalonate carboxy-lyase (adding ATP) (4.1.1.33) | (R)-5-diphosphonatomevalonate(4-) + ATP(4-) => ADP(3-) + CO2 + isopentenyl diphosphate + phosphate | cytosol | 4.1.1.33 | - | -
Dimethylallyl-diphosphate:isopentenyl-diphosphate dimethylallyltranstransferase (2.5.1.1) | dimethylallyl diphosphate + isopentenyl diphosphate => geranyl diphosphate(3-) + diphosphate(3-) | cytosol | 2.5.1.1 | - | -
Geranyl-diphosphate:isopentenyl-diphosphate geranyltrans-transferase (2.5.1.10) | geranyl diphosphate(3-) + isopentenyl diphosphate => 2-trans,6-trans-farnesyl diphosphate(3-) + diphosphate(3-) | cytosol | 2.5.1.10 | KIA75838.1 | -
trans.trans-Farnesyl-diphosphate:isopentenyl-diphosphate farnesyltranstransferase (2.5.1.29) | 2-trans,6-trans-farnesyl diphosphate(3-) + isopentenyl diphosphate => geranylgeranyl diphosphate(3-) + diphosphate(3-) | cytosol | 2.5.1.29 | KIA75995.1 or KIA75942.1 | -
geranylgeranyl-diphosphate:geranylgeranyl-diphosphate geranylgeranyltransferase (15-cis-phytoene forming) (2.5.1.32) | 2 geranylgeranyl diphosphate(3-) => 15-cis-phytoene + 2 diphosphate(3-) | cytosol | 2.5.1.32 | - | -
15-cis-phytoene:acceptor oxidoreductase (1.3.99.28|1.3.99.29|1.3.99.30|1.3.99.31) | 2 ferricytochrome c + 15-cis-phytoene => 2 ferrocytochrome c + all-trans-phytofluene | cytosol | 1.3.99.28, 1.3.99.29, 1.3.99.30, 1.3.99.31 | - | -
15-cis-phytoene:acceptor oxidoreductase (1.3.99.28|1.3.99.29|1.3.99.30|1.3.99.31|1.3.5.5) | 2 ferricytochrome c + all-trans-phytofluene => 2 ferrocytochrome c + all-trans-zeta-carotene | cytosol | 1.3.99.28, 1.3.99.29, 1.3.99.30, 1.3.99.31, 1.3.5.5 | - | -
zeta-Carotene, hydrogen-donor:oxygen oxidoreductase (1.3.5.6|1.3.99.26|1.3.99.28|1.3.99.30|1.3.99.31) | 2 ferricytochrome c + all-trans-zeta-carotene => 2 ferrocytochrome c + neurosporene | cytosol | 1.3.5.6, 1.3.99.26, 1.3.99.28, 1.3.99.30, 1.3.99.31 | - | -
Neurosporene, hydrogen-donor:oxygen oxidoreductase (1.3.5.6|1.3.99.26|1.3.99.30|1.3.99.31) | 2 ferricytochrome c + neurosporene => 2 ferrocytochrome c + lycopene | cytosol | 1.3.5.6, 1.3.99.26, 1.3.99.30, 1.3.99.31 | - | -
carotenoid beta-end group lyase (decyclizing) (5.5.1.19) | lycopene => gamma-carotene | cytosol | 5.5.1.19 | - | -
carotenoid beta-end group lyase (decyclizing) (5.5.1.19) | gamma-carotene => beta-Carotene | cytosol | 5.5.1.19 | - | -
geranylgeranyl-diphosphate:isopentenyl-diphosphate transtransferase (2.5.1.81) | geranylgeranyl diphosphate(3-) + isopentenyl diphosphate => all-trans-pentaprenyl diphosphate(3-) + diphosphate(3-) | cytosol | 2.5.1.81 | - | -
squalene synthase (2.5.1.21) | 2 2-trans,6-trans-farnesyl diphosphate(3-) + H+ + NADPH(4-) => NADP(3-) + 2 diphosphate(3-) + squalene | cytosol | - | - | -
squalene.NADPH-hemoprotein:oxygen oxidoreductase (2.3-epoxidizing) (1.14.14.17) | H+ + NADPH(4-) + dioxygen + squalene => (S)-2,3-epoxysqualene + H2O + NADP(3-) | cytosol | - | - | -
(S)-2.3-Epoxysqualene mutase (cyclizing. lanosterol-forming) (5.4.99.7) | (S)-2,3-epoxysqualene => lanosterol | cytosol | - | - | -
Isopentenyl-diphosphate delta3-delta2-isomerase (5.3.3.2) | isopentenyl diphosphate <=> dimethylallyl diphosphate | cytosol | 5.3.3.2 | - | -
L-Isoleucine:tRNA(Ile) ligase (AMP-forming) (6.1.1.5) | ATP(4-) + L-isoleucine zwitterion + TRNA(Ile) => AMP(2-) + Ile-tRNA(Ile) + diphosphate(3-) | cytosol | 6.1.1.5 | - | -
L-Phenylalanine:tRNA(Ala) ligase (AMP-forming) (6.1.1.20) | ATP(4-) + L-phenylalanine zwitterion + TRNA(Phe) => AMP(2-) + Phe-tRNA(Phe) + diphosphate(3-) | cytosol | 6.1.1.20 | - | -
ATP:L-aspartate 4-phosphotransferase (2.7.2.4) | L-aspartate + ATP(4-) => 4-phosphonato-L-aspartic acid(2-) + ADP(3-) | cytosol | 2.7.2.4 | - | -
L-Aspartate-4-semialdehyde:NADP+ oxidoreductase (phosphorylating) (1.2.1.11) | 4-phosphonato-L-aspartic acid(2-) + H+ + NADPH(4-) => L-aspartic acid 4-semialdehyde betaine + NADP(3-) + phosphate | cytosol | 1.2.1.11 | - | -
L-homoserine:NADP+ oxidoreductase (1.1.1.3)_0_0_0_0_0_1_1_1_1_1_0_0_0_0_0_1_1_1_1_1_0_0_0_0_0 | L-aspartic acid 4-semialdehyde betaine + H+ + NADPH(4-) => L-homoserine zwitterion + NADP(3-) | cytosol | 1.1.1.3 | - | -
L-aspartate 1-carboxy-lyase (beta-alanine-forming) (4.1.1.11|4.1.1.15) | L-aspartate + H+ => beta-alanine zwitterion + CO2 | cytosol | 4.1.1.11, 4.1.1.15 | - | -
L-Aspartate:tRNA(Asp) ligase (AMP-forming) (6.1.1.12|6.1.1.23) | L-aspartate + ATP(4-) + TRNA(Asp) => AMP(2-) + Asp-tRNA(Asp) + diphosphate(3-) | cytosol | 6.1.1.12, 6.1.1.23 | - | -
alcohol dehydrogenase (isobutanol) (1.1.1.1) | 2-methylpropanal + H+ + NADPH(4-) => isobutanol + NADP(3-) | cytosol | 1.1.1.1 | KIA75476.1 | -
3-oxoacyl-[acyl-carrier-protein] reductase (1.1.1.100) | 3-oxo-decanoyl-[acp] + H+ + NADPH(4-) => (R)-3-hydroxy-decanoyl-[acp] + NADP(3-) | cytosol | 1.1.1.100 | KIA75344.1 | -
enoyl-CoA hydratase (4.2.1.-|2.3.1.-) | (R)-3-hydroxy-decanoyl-[acp] + 2 H+ => (2E)-decenoyl-[acp] + H2O | cytosol | 4.2.1.-, 2.3.1.- | - | -
enoyl-[acyl-carrier-protein] reductase (NADPH) (1.3.1.10|1.3.1.39|1.3.1.104) | (2E)-decenoyl-[acp] + NADPH(4-) => decanoyl-[acp] + H+ + NADP(3-) | cytosol | 1.3.1.10, 1.3.1.39, 1.3.1.104 | - | -
Decanoyl-[acyl-carrier protein]:malonyl-[acyl-carrier-protein] C-acyltransferase (decarboxylating) (2.3.1.41) | decanoyl-[acp] + malonyl-[acp] => 3-oxo-dodecanoyl-[acp] + holo-[acp] + CO2 + H+ | cytosol | 2.3.1.41, 2.3.1.85, 2.3.1.86, 2.3.1.179, 2.3.1.- | KIA75623.1 | -
3-oxoacyl-[acyl-carrier-protein] reductase (1.1.1.100) | 3-oxo-dodecanoyl-[acp] + NADPH(4-) => (R)-3-hydroxy-dodecanoyl-[acp] + 2 H+ + NADP(3-) | cytosol | 1.1.1.100 | KIA75344.1 | -
enoyl-CoA hydratase (4.2.1.-|2.3.1.-) | (R)-3-hydroxy-dodecanoyl-[acp] + 2 H+ => (2E)-dodecenoyl-[acp] + H2O | cytosol | 4.2.1.-, 2.3.1.- | - | -
enoyl-[acyl-carrier-protein] reductase (NADPH) (1.3.1.10|1.3.1.39|1.3.1.104) | (2E)-dodecenoyl-[acp] + NADPH(4-) => dodecanoyl-[acp] + H+ + NADP(3-) | cytosol | 1.3.1.10, 1.3.1.39, 1.3.1.104 | - | -
dodecanoyl-[acyl-carrier-protein]:malonyl-[acyl-carrier-protein] C-acyltransferase (decarboxylating) (2.3.1.41) | dodecanoyl-[acp] + malonyl-[acp] => 3-oxo-tetradecanoyl-[acp] + holo-[acp] + CO2 + 3 H+ | cytosol | 2.3.1.41, 2.3.1.85, 2.3.1.86, 2.3.1.179, 2.3.1.- | KIA75623.1 | -
3-oxoacyl-[acyl-carrier-protein] reductase (1.1.1.100) | 3-oxo-tetradecanoyl-[acp] + NADPH(4-) => (R)-3-hydroxy-tetradecanoyl-[acp] + H+ + NADP(3-) | cytosol | 1.1.1.100 | KIA75344.1 | -
enoyl-CoA hydratase (4.2.1.-|2.3.1.-) | (R)-3-hydroxy-tetradecanoyl-[acp] + 4 H+ => H2O + (2E)-tetradecenoyl-[acp] | cytosol | 4.2.1.-, 2.3.1.- | - | -
enoyl-[acyl-carrier-protein] reductase (NADPH) (1.3.1.10|1.3.1.39|1.3.1.104) | NADPH(4-) + (2E)-tetradecenoyl-[acp] => H+ + NADP(3-) + tetradecanoyl-[acp] | cytosol | 1.3.1.10, 1.3.1.39, 1.3.1.104 | - | -
Tetradecanoyl-[acyl-carrier protein]:malonyl-[acyl-carrier-protein] C-acyltransferase (decarboxylating) (2.3.1.86) | H+ + malonyl-[acp] + tetradecanoyl-[acp] => 3-oxo-hexadecanoyl-[acp] + holo-[acp] + CO2 | cytosol | 2.3.1.41, 2.3.1.85, 2.3.1.86, 2.3.1.179, 2.3.1.- | KIA75623.1 | -
3-oxoacyl-[acyl-carrier-protein] reductase (1.1.1.100) | 3-oxo-hexadecanoyl-[acp] + NADPH(4-) => (R)-3-hydroxy-palmitoyl-[acp] + 3 H+ + NADP(3-) | cytosol | 1.1.1.100 | KIA75344.1 | -
enoyl-CoA hydratase (4.2.1.-|2.3.1.-) | (R)-3-hydroxy-palmitoyl-[acp] + 2 H+ => H2O + (2E)-hexadecenoyl-[acp] | cytosol | 4.2.1.-, 2.3.1.- | - | -
enoyl-[acyl-carrier-protein] reductase (NADPH) (1.3.1.10|1.3.1.39|1.3.1.104) | (2E)-hexadecenoyl-[acp] + NADPH(4-) => H+ + palmitoyl-[acp] + NADP(3-) | cytosol | 1.3.1.10, 1.3.1.39, 1.3.1.104 | - | -
beta-ketoacyl synthetase (2.3.1.41) | palmitoyl-[acp] + malonyl-[acp] => 3-oxo-stearoyl-[acp] + holo-[acp] + CO2 + H+ | cytosol | 2.3.1.41, 2.3.1.85, 2.3.1.86, 2.3.1.179, 2.3.1.- | KIA75623.1 | -
3-oxoacyl-[acyl-carrier-protein] reductase (1.1.1.100) | 3-oxo-stearoyl-[acp] + NADPH(4-) => (R)-3-hydroxy-stearoyl-[acp] + H+ + NADP(3-) | cytosol | 1.1.1.100 | KIA75344.1 | -